# Protein biosynthesis > ribosome biogenesis > large ribosomal subunit (LSU) > LSU processome > pre-60S ribosomal subunit nuclear assembly > PES-BOP1-WDR12 (PeBoW) complex

Organism: Chenopodium quinoa
Source: MapMan bin assignment (MapMan store resource 546)

Protein biosynthesis > ribosome biogenesis > large ribosomal subunit (LSU) > LSU processome > pre-60S ribosomal subunit nuclear assembly > PES-BOP1-WDR12 (PeBoW) complex > component PES (3):
- aur62040778-ra
- aur62040779-ra
- aur62029204-ra

Protein biosynthesis > ribosome biogenesis > large ribosomal subunit (LSU) > LSU processome > pre-60S ribosomal subunit nuclear assembly > PES-BOP1-WDR12 (PeBoW) complex > component BOP1 (2):
- aur62003266-ra
- aur62027202-ra

Protein biosynthesis > ribosome biogenesis > large ribosomal subunit (LSU) > LSU processome > pre-60S ribosomal subunit nuclear assembly > PES-BOP1-WDR12 (PeBoW) complex > component WDR12 (2):
aur62014947-ra, aur62029195-ra

Identifier: 17.1.2.2.1.10
Parent bin: Protein biosynthesis > ribosome biogenesis > large ribosomal subunit (LSU) > LSU processome > pre-60S ribosomal subunit nuclear assembly
Child terms with annotated genes: Protein biosynthesis > ribosome biogenesis > large ribosomal subunit (LSU) > LSU processome > pre-60S ribosomal subunit nuclear assembly > PES-BOP1-WDR12 (PeBoW) complex > component PES (3); Protein biosynthesis > ribosome biogenesis > large ribosomal subunit (LSU) > LSU processome > pre-60S ribosomal subunit nuclear assembly > PES-BOP1-WDR12 (PeBoW) complex > component BOP1 (2); Protein biosynthesis > ribosome biogenesis > large ribosomal subunit (LSU) > LSU processome > pre-60S ribosomal subunit nuclear assembly > PES-BOP1-WDR12 (PeBoW) complex > component WDR12 (2)
